A KEGG organism pathway
Organism: Photobacterium damselae subsp. damselae (Prokaryotes > Bacteria > other Gammaproteobacteria > Photobacterium)
Genes are placed on KEGG's reference pathway by orthology. The organism may not use every step.

## Reaction sequence 1
Step 1: L-Glutamine => Carbamoyl phosphate. 2 ATP + L-Glutamine + HCO3- + H2O <=> 2 ADP + Orthophosphate + L-Glutamate + Carbamoyl phosphate (R00575, EC 6.3.5.5). Catalysed by carbamoyl-phosphate synthase large subunit: carB (CAY62_02015); carbamoyl-phosphate synthase small subunit: CAY62_02010.
Step 2: Carbamoyl phosphate => N-Carbamoyl-L-aspartate. Carbamoyl phosphate + L-Aspartate <=> Orthophosphate + N-Carbamoyl-L-aspartate (R01397, EC 2.1.3.2). Catalysed by aspartate carbamoyltransferase catalytic subunit: CAY62_01500; aspartate carbamoyltransferase regulatory subunit: CAY62_01495.
Step 3: N-Carbamoyl-L-aspartate <=> (S)-Dihydroorotate. (S)-Dihydroorotate + H2O <=> N-Carbamoyl-L-aspartate (R01993, EC 3.5.2.3). Catalysed by dihydroorotase: CAY62_07960.
Step 4: (S)-Dihydroorotate <=> Orotate. (S)-Dihydroorotate + Quinone <=> Orotate + Hydroquinone (R01868, EC 1.3.5.2). Catalysed by dihydroorotate dehydrogenase: CAY62_06710.
Step 5: Orotate + 5-Phospho-alpha-D-ribose 1-diphosphate <=> Orotidine 5'-phosphate. Orotidine 5'-phosphate + Diphosphate <=> Orotate + 5-Phospho-alpha-D-ribose 1-diphosphate (R01870, EC 2.4.2.10). Catalysed by orotate phosphoribosyltransferase: CAY62_13525.
Step 6: Orotidine 5'-phosphate => UMP. Orotidine 5'-phosphate <=> UMP + CO2 (R00965, EC 4.1.1.23). Catalysed by orotidine-5'-phosphate decarboxylase: CAY62_08195.

## Reaction sequence 2
Step 1: UDP => dUDP. dUDP + Thioredoxin disulfide + H2O <=> Thioredoxin + UDP (R02018, EC 1.17.4.1). Catalysed by ribonucleoside-diphosphate reductase alpha chain: CAY62_04885, CAY62_07725; ribonucleoside-diphosphate reductase beta chain: CAY62_04880.
Step 2: dUDP <=> dUTP. ATP + dUDP <=> ADP + dUTP (R02331, EC 2.7.4.6). Catalysed by nucleoside-diphosphate kinase: CAY62_02880.
Step 3: dUTP => dUMP. dUTP + H2O <=> dUMP + Diphosphate (R02100, EC 3.6.1.23). Catalysed by dUTP diphosphatase: CAY62_13515.
Step 4: dUMP => dTMP. dUMP + 5,10-Methylenetetrahydrofolate <=> Dihydrofolate + dTMP (R02101, EC 2.1.1.45). Catalysed by thymidylate synthase: CAY62_01940.
Step 5: dTMP => dTDP. ATP + dTMP <=> ADP + dTDP (R02094, EC 2.7.4.9). Catalysed by dTMP kinase: CAY62_08915.
Step 6: dTDP <=> dTTP. ATP + dTDP <=> ADP + dTTP (R02093, EC 2.7.4.6). Catalysed by nucleoside-diphosphate kinase: CAY62_02880.

## Reaction sequence 3
Step 1: UMP <=> UDP. ATP + UMP <=> ADP + UDP (R00158, EC 2.7.4.22). Catalysed by uridylate kinase: CAY62_11090.
Step 2: UDP <=> UTP. ATP + UDP <=> ADP + UTP (R00156, EC 2.7.4.6). Catalysed by nucleoside-diphosphate kinase: CAY62_02880.
Step 3: UTP => CTP. ATP + UTP + Ammonia <=> ADP + Orthophosphate + CTP (R00571, EC 6.3.4.2). Catalysed by CTP synthase: pyrG (CAY62_11640). Alternatively: ATP + UTP + L-Glutamine + H2O <=> ADP + Orthophosphate + CTP + L-Glutamate (R00573, EC 6.3.4.2). Catalysed by CTP synthase: pyrG.
Step 4: CTP <=> CDP. ATP + CDP <=> ADP + CTP (R00570, EC 2.7.4.6). Catalysed by nucleoside-diphosphate kinase: CAY62_02880.

## Reaction sequence 4
Step 1: ADP => dADP. dADP + Thioredoxin disulfide + H2O <=> Thioredoxin + ADP (R02017, EC 1.17.4.1). Catalysed by ribonucleoside-diphosphate reductase alpha chain: CAY62_04885, CAY62_07725; ribonucleoside-diphosphate reductase beta chain: CAY62_04880.
Step 2: dADP => dATP. ATP + dADP <=> ADP + dATP (R01137, EC 2.7.4.6). Catalysed by nucleoside-diphosphate kinase: CAY62_02880.
Step 3: New starting compound: GDP => dGDP. dGDP + Thioredoxin disulfide + H2O <=> GDP + Thioredoxin (R02019, EC 1.17.4.1). Catalysed by ribonucleoside-diphosphate reductase alpha chain: CAY62_04885, CAY62_07725; ribonucleoside-diphosphate reductase beta chain: CAY62_04880.
Step 4: dGDP => dGTP. ATP + dGDP <=> ADP + dGTP (R01857, EC 2.7.4.6). Catalysed by nucleoside-diphosphate kinase: CAY62_02880.
Step 5: New starting compound: CDP => dCDP. dCDP + Thioredoxin disulfide + H2O <=> Thioredoxin + CDP (R02024, EC 1.17.4.1). Catalysed by ribonucleoside-diphosphate reductase alpha chain: CAY62_04885, CAY62_07725; ribonucleoside-diphosphate reductase beta chain: CAY62_04880.
Step 6: dCDP <=> dCTP. ATP + dCDP <=> ADP + dCTP (R02326, EC 2.7.4.6). Catalysed by nucleoside-diphosphate kinase: CAY62_02880.
Step 7: New starting compound: UDP => dUDP. Reaction R02018 (CAY62_04885, CAY62_07725, CAY62_04880), as in step 1 of reaction sequence 2.
Step 8: dUDP <=> dUTP. Reaction R02331 (CAY62_02880), as in step 2 of reaction sequence 2.

## Further reactions
- (Z)-3-Ureidoacrylate peracid => (Z)-3-Peroxyaminoacrylate. (Z)-3-Ureidoacrylate peracid + H2O <=> (Z)-3-Peroxyaminoacrylate + Carbamate (R09947, EC 3.5.1.110). Catalysed by ureidoacrylate peracid hydrolase: CAY62_05685.
- Uracil => UMP. UMP + Diphosphate <=> Uracil + 5-Phospho-alpha-D-ribose 1-diphosphate (R00966, EC 2.4.2.9). Catalysed by uracil phosphoribosyltransferase: CAY62_10805.
- UMP => Uridine. UMP + H2O <=> Uridine + Orthophosphate (R00963, EC 3.1.3.5, 3.1.3.-). Catalysed by 5'-nucleotidase: CAY62_16275, CAY62_17770; pyrimidine 5'-nucleotidase: CAY62_17065; 5'-nucleotidase / UDP-sugar diphosphatase: ushA (CAY62_10365).
- Uridine => UMP. ATP + Uridine <=> ADP + UMP (R00964, EC 2.7.1.48). Catalysed by uridine kinase: CAY62_09035.
- UMP => Uracil. UMP + H2O <=> Uracil + D-Ribose 5-phosphate (R12955, EC 3.2.2.10). Catalysed by pyrimidine/purine-5'-nucleotide nucleosidase: CAY62_11200.
- Uridine => UMP. UTP + Uridine <=> UDP + UMP (R00967). Catalysed by uridine kinase: CAY62_09035.
- Uridine => UMP. GTP + Uridine <=> GDP + UMP (R00968, EC 2.7.1.48). Catalysed by uridine kinase: CAY62_09035.
- Uridine => UMP. ITP + Uridine <=> IDP + UMP (R00970). Catalysed by uridine kinase: CAY62_09035.
- Uridine <=> Uracil. Uridine + Orthophosphate <=> Uracil + alpha-D-Ribose 1-phosphate (R01876, EC 2.4.2.2, 2.4.2.3). Catalysed by uridine phosphorylase: CAY62_08810, CAY62_18650; purine/pyrimidine-nucleoside phosphorylase: CAY62_00530.
- Uridine => UMP. dGTP + Uridine <=> dGDP + UMP (R01880). Catalysed by uridine kinase: CAY62_09035.
- Uridine => UMP. dTTP + Uridine <=> dTDP + UMP (R02097). Catalysed by uridine kinase: CAY62_09035.
- Uridine => UMP. dCTP + Uridine <=> dCDP + UMP (R02327). Catalysed by uridine kinase: CAY62_09035.
- Uridine => UMP. dUTP + Uridine <=> dUDP + UMP (R02332). Catalysed by uridine kinase: CAY62_09035.
- dUMP => dUDP. ATP + dUMP <=> ADP + dUDP (R02098, EC 2.7.4.9). Catalysed by dTMP kinase: CAY62_08915.
- dUMP => Deoxyuridine. dUMP + H2O <=> Deoxyuridine + Orthophosphate (R02102, EC 3.1.3.5, 3.1.3.89, 3.1.3.-). Catalysed by 5'-nucleotidase: CAY62_16275, CAY62_17770; 5'-deoxynucleotidase: CAY62_09620; pyrimidine 5'-nucleotidase: CAY62_17065; 5'-nucleotidase / UDP-sugar diphosphatase: ushA.
- Deoxyuridine => dUMP. ATP + Deoxyuridine <=> ADP + dUMP (R02099, EC 2.7.1.21). Catalysed by thymidine kinase: CAY62_04300.
- Deoxyuridine <=> Uracil. Deoxyuridine + Orthophosphate <=> Uracil + 2-Deoxy-D-ribose 1-phosphate (R02484, EC 2.4.2.3, 2.4.2.4). Catalysed by uridine phosphorylase: CAY62_08810, CAY62_18650; thymidine phosphorylase: CAY62_02200.
- dTMP => Thymidine. dTMP + H2O <=> Thymidine + Orthophosphate (R01569, EC 3.1.3.5, 3.1.3.89, 3.1.3.-). Catalysed by 5'-nucleotidase: CAY62_16275, CAY62_17770; 5'-deoxynucleotidase: CAY62_09620; pyrimidine 5'-nucleotidase: CAY62_17065; 5'-nucleotidase / UDP-sugar diphosphatase: ushA.
- Thymidine => dTMP. ATP + Thymidine <=> ADP + dTMP (R01567, EC 2.7.1.21). Catalysed by thymidine kinase: CAY62_04300.
- dTMP => Thymine. dTMP + H2O <=> Thymine + 2-Deoxy-D-ribose 1-phosphate (R12956, EC 3.2.2.10). Catalysed by pyrimidine/purine-5'-nucleotide nucleosidase: CAY62_11200.
- Thymidine <=> Thymine + 2-Deoxy-D-ribose 1-phosphate. Thymidine + Orthophosphate <=> Thymine + 2-Deoxy-D-ribose 1-phosphate (R01570, EC 2.4.2.2, 2.4.2.4). Catalysed by thymidine phosphorylase: CAY62_02200; purine/pyrimidine-nucleoside phosphorylase: CAY62_00530.
- dTTP => dTMP. dTTP + H2O <=> dTMP + Diphosphate (R11323, EC 3.6.1.9, 3.6.1.-). Catalysed by nucleoside triphosphate diphosphatase: CAY62_11645; nucleoside triphosphate pyrophosphatase: CAY62_12570.
- Ureidoacrylate => Aminoacrylate + Carbamate. Ureidoacrylate + H2O <=> Aminoacrylate + Carbamate (R09980, EC 3.5.1.110). Catalysed by ureidoacrylate peracid hydrolase: CAY62_05685.
- UTP => UMP. UTP + H2O <=> UMP + Diphosphate (R00662, EC 3.6.1.9, 3.6.1.-). Catalysed by nucleoside triphosphate diphosphatase: CAY62_11645; nucleoside triphosphate pyrophosphatase: CAY62_12570; UTP pyrophosphatase: CAY62_17500.
- UTP => dUTP. UTP + Formate <=> dUTP + CO2 + H2O (R11635, EC 1.1.98.6). Catalysed by ribonucleoside-triphosphate reductase (formate): CAY62_17235.
- CTP => CMP. CTP + H2O <=> CMP + Diphosphate (R00515, EC 3.6.1.9, 3.6.1.-). Catalysed by nucleoside triphosphate diphosphatase: CAY62_11645; nucleoside triphosphate pyrophosphatase: CAY62_12570.
- CMP => Cytosine. CMP + H2O <=> Cytosine + D-Ribose 5-phosphate (R00510, EC 3.2.2.10). Catalysed by pyrimidine/purine-5'-nucleotide nucleosidase: CAY62_11200.
- Cytosine => Uracil. Cytosine + H2O <=> Uracil + Ammonia (R00974, EC 3.5.4.1). Catalysed by cytosine/creatinine deaminase: CAY62_15110.
- Cytosine <=> Cytidine. Cytidine + Orthophosphate <=> Cytosine + alpha-D-Ribose 1-phosphate (R02296, EC 2.4.2.2). Catalysed by purine/pyrimidine-nucleoside phosphorylase: CAY62_00530.
- Cytidine => CMP. ATP + Cytidine <=> ADP + CMP (R00513, EC 2.7.1.48). Catalysed by uridine kinase: CAY62_09035.
- CMP => Cytidine. CMP + H2O <=> Cytidine + Orthophosphate (R00511, EC 3.1.3.5, 3.1.3.-). Catalysed by 5'-nucleotidase: CAY62_16275, CAY62_17770; pyrimidine 5'-nucleotidase: CAY62_17065; 5'-nucleotidase / UDP-sugar diphosphatase: ushA.
- Cytidine => CMP. UTP + Cytidine <=> UDP + CMP (R00516). Catalysed by uridine kinase: CAY62_09035.
- CMP <=> CDP. ATP + CMP <=> ADP + CDP (R00512, EC 2.7.4.25). Catalysed by CMP/dCMP kinase: CAY62_08220.
- dCMP => Deoxycytidine. dCMP + H2O <=> Deoxycytidine + Orthophosphate (R01664, EC 3.1.3.5, 3.1.3.89, 3.1.3.-). Catalysed by 5'-nucleotidase: CAY62_16275, CAY62_17770; 5'-deoxynucleotidase: CAY62_09620; pyrimidine 5'-nucleotidase: CAY62_17065; 5'-nucleotidase / UDP-sugar diphosphatase: ushA.
- dCMP <=> dCDP. ATP + dCMP <=> ADP + dCDP (R01665, EC 2.7.4.25). Catalysed by CMP/dCMP kinase: CAY62_08220.
- 2'-Deoxy-5-hydroxymethylcytidine-5'-diphosphate => 2'-Deoxy-5-hydroxymethylcytidine-5'-triphosphate. 2'-Deoxy-5-hydroxymethylcytidine-5'-diphosphate + ATP <=> 2'-Deoxy-5-hydroxymethylcytidine-5'-triphosphate + ADP (R00139, EC 2.7.4.6). Catalysed by nucleoside-diphosphate kinase: CAY62_02880.
- Deoxycytidine => Deoxyuridine. Deoxycytidine + H2O <=> Deoxyuridine + Ammonia (R02485, EC 3.5.4.5). Catalysed by cytidine deaminase: CAY62_06880.
- dCTP => dUTP. dCTP + H2O <=> dUTP + Ammonia (R02325, EC 3.5.4.13). Catalysed by dCTP deaminase: CAY62_09030.
- Cytidine => CMP. GTP + Cytidine <=> GDP + CMP (R00517, EC 2.7.1.48). Catalysed by uridine kinase: CAY62_09035.
- Cytidine => CMP. dATP + Cytidine <=> dADP + CMP (R01548). Catalysed by uridine kinase: CAY62_09035.
- Cytidine => Uridine. Cytidine + H2O <=> Uridine + Ammonia (R01878, EC 3.5.4.5). Catalysed by cytidine deaminase: CAY62_06880.
- Cytidine => CMP. dGTP + Cytidine <=> dGDP + CMP (R02091). Catalysed by uridine kinase: CAY62_09035.
- Cytidine => CMP. dCTP + Cytidine <=> dCDP + CMP (R02371). Catalysed by uridine kinase: CAY62_09035.
- Cytidine => CMP. dUTP + Cytidine <=> dUDP + CMP (R02372). Catalysed by uridine kinase: CAY62_09035.
- CTP => dCTP. CTP + Formate <=> dCTP + CO2 + H2O (R11636, EC 1.1.98.6). Catalysed by ribonucleoside-triphosphate reductase (formate): CAY62_17235.
- 5-Methylcytosine => Thymine. 5-Methylcytosine + H2O <=> Thymine + Ammonia (R01411, EC 3.5.4.1). Catalysed by cytosine/creatinine deaminase: CAY62_15110.
- 2',3'-Cyclic UMP => 3'-UMP. 2',3'-Cyclic UMP + H2O <=> 3'-UMP (R03538, EC 3.1.4.16). Catalysed by 2',3'-cyclic-nucleotide 2'-phosphodiesterase / 3'-nucleotidase: CAY62_01055.
- 3'-UMP => Uridine. 3'-UMP + H2O <=> Uridine + Orthophosphate (R01877, EC 3.1.3.6). Catalysed by 2',3'-cyclic-nucleotide 2'-phosphodiesterase / 3'-nucleotidase: CAY62_01055.
- 2',3'-Cyclic CMP => 3'-CMP. 2',3'-Cyclic CMP + H2O <=> 3'-CMP (R03929, EC 3.1.4.16). Catalysed by 2',3'-cyclic-nucleotide 2'-phosphodiesterase / 3'-nucleotidase: CAY62_01055.
- 3'-CMP => Cytidine. 3'-CMP + H2O <=> Cytidine + Orthophosphate (R02370, EC 3.1.3.6). Catalysed by 2',3'-cyclic-nucleotide 2'-phosphodiesterase / 3'-nucleotidase: CAY62_01055.

The pathway described above: Pyrimidine metabolism - Photobacterium damselae subsp. damselae
KEGG pathway pds00240
Class: Metabolism > Nucleotide metabolism

## Modules complete in this genome
- De novo pyrimidine biosynthesis, glutamine (+ PRPP) => UMP (M00051)
- Pyrimidine ribonucleotide biosynthesis, UMP => UDP/UTP,CDP/CTP (M00052)
- Deoxyribonucleotide biosynthesis, ADP/GDP/CDP/UDP => dATP/dGTP/dCTP/dUTP (M00053)
- Pyrimidine deoxyribonucleotide biosynthesis, UDP => dTTP (M00938)
